Organism: Andreprevotia lacus DSM 23236. Proteins placed by automatic annotation (unreviewed entries).

Member: lipid IVA 3-deoxy-D-manno-octulosonic acid transferase (EC 2.4.99.12). Genes: SAMN02745857_02549 (A0A1W1XSU7)
  lipid IVA (E. coli) + CMP-3-deoxy-beta-D-manno-octulosonate = alpha-Kdo-(2->6)-lipid IVA (E. coli) + CMP + H(+) [RHEA:28066]

Pathway: LPS core biosynthesis (bacterial outer membrane biogenesis) in Andreprevotia lacus DSM 23236.
